Pathway: Sulfur relay system - Limnobacter profundi
KEGG pathway limn04122
Organism: Limnobacter profundi (Prokaryotes > Bacteria > Betaproteobacteria > Limnobacter)
The steps and any description are KEGG's general ones. This genome's genes are matched to them by orthology.
Class: Genetic Information Processing > Folding, sorting and degradation

Ubiquitin and ubiquitin-like proteins (Ubls) are signalling messengers that control many cellular functions, such as cell proliferation, apoptosis, and DNA repair. It is suggested that Ub-protein modification evolved from prokaryotic sulfurtransfer systems. Molybdenum cofactor (Moco) and thiamin are sulfur-containing cofactors whose biosynthesis includes a key sulfur transfer step that uses unique sulfur carrier proteins, MoaD and ThiS. Ubiquitin, MoaD, and ThiS are all structurally related proteins whose C-termini are activated through adenylation by homologous E1-like enzymes. s2T biosynthesis may share similar chemistry with Moco and thiamin synthesis. In Saccharomyces cerevisiae, Urm1 and Uba4 function as part of a ubl protein conjugation system, though they have sequence homology to bacterial sulfur-transfer enzymes and the ability to function in sulfur transfer.

Interactions and regulation (reference wiring, genes placed by orthology)
  HKT17_05325 [iscS] activates HKT17_12245 [tusA].
  moaD/HKT17_04345 [moaD] binds moeB.
  moaD/HKT17_04345 [moaD] activates moaE.
  HKT17_05325 [iscS] activates moeB.

Genes
  HKT17_05325: IscS subfamily cysteine desulfurase [K04487; EC 2.8.1.7]
  HKT17_12245: sulfurtransferase TusA family protein [K04085; EC 2.8.1.-]
  mnmA (HKT17_02525): tRNA 2-thiouridine(34) synthase MnmA [K00566; EC 2.8.1.13]
  moaE (HKT17_06305): molybdopterin synthase catalytic subunit MoaE [K03635; EC 2.8.1.12]
  moaA (HKT17_07180): GTP 3',8-cyclase MoaA [K03639; EC 4.1.99.22]
  HKT17_04345: MoaD/ThiS family protein [K03636]
  moaD (HKT17_06300): molybdopterin converting factor subunit 1 [K03636]
  moeB (HKT17_14470): molybdopterin-synthase adenylyltransferase MoeB [K21029; EC 2.7.7.80]
  moaC (HKT17_11440): cyclic pyranopterin monophosphate synthase MoaC [K03637; EC 4.6.1.17]
  mog (HKT17_08070): molybdopterin adenylyltransferase [K03831; EC 2.7.7.75]
  thiS (HKT17_02795): sulfur carrier protein ThiS [K03154]
